MapMan bin: RNA biosynthesis > DNA-dependent RNA polymerase (Pol) complexes > Pol I-V shared regulatory components > subunit 5
Species: Avicennia marina
Database: MapMan bin assignment (PLAZA 5.0)
Identifier: 15.1.6.3
Parent bin: RNA biosynthesis > DNA-dependent RNA polymerase (Pol) complexes > Pol I-V shared regulatory components

Genes assigned to this bin (2):
- MSTRG.6383
- MSTRG.1488
